# Cell wall organisation > hemicellulose > xylan > biosynthesis > galacturonosyltransferase

Organism: Lactuca sativa
Source: MapMan bin assignment (PLAZA 5.0)

Genes assigned to this bin (12):
Lsat_1_v5_gn_1_19340, Lsat_1_v5_gn_3_49340, Lsat_1_v5_gn_3_60021, Lsat_1_v5_gn_4_176081, Lsat_1_v5_gn_4_180801, Lsat_1_v5_gn_4_7600, Lsat_1_v5_gn_5_187641, Lsat_1_v5_gn_6_113381, Lsat_1_v5_gn_8_161820, Lsat_1_v5_gn_8_38421, Lsat_1_v5_gn_8_55381, Lsat_1_v5_gn_9_461

Identifier: 21.2.2.1.1
Parent bin: Cell wall organisation > hemicellulose > xylan > biosynthesis
